Protoporphyrin-IX biosynthesis in Gimesia aquarii

Class: Porphyrin-containing compound metabolism. Proteins placed by automatic annotation (unreviewed entries).

Sub-pathway: 5-aminolevulinate from L-glutamyl-tRNA(Glu)
Step 1 of 2: glutamyl-tRNA reductase (EC 1.2.1.70). Genes: hemA (V202x_29160, A0A517WWA9)
  (S)-4-amino-5-oxopentanoate + tRNA(Glu) + NADP(+) = L-glutamyl-tRNA(Glu) + NADPH + H(+) [RHEA:12344]
Step 2 of 2: glutamate-1-semialdehyde 2,1-aminomutase (EC 5.4.3.8). Genes: hemL (V202x_11470, A0A517WRA4)
  (S)-4-amino-5-oxopentanoate = 5-aminolevulinate [RHEA:14265]

Sub-pathway: coproporphyrinogen-III from 5-aminolevulinate
Step 1 of 4: porphobilinogen synthase (EC 4.2.1.24). Genes: hemB (V202x_12950, A0A517WRP7)
  2 5-aminolevulinate = porphobilinogen + 2 H2O + H(+) [RHEA:24064]
Step 4 of 4: uroporphyrinogen decarboxylase (EC 4.1.1.37). Genes: hemE (V202x_26450, A0A517WVK2)
  uroporphyrinogen III + 4 H(+) = coproporphyrinogen III + 4 CO2 [RHEA:19865]
